Fatty acid degradation - Paraburkholderia phenoliruptrix
KEGG pathway bpx00071
Organism: Paraburkholderia phenoliruptrix (Prokaryotes > Bacteria > Betaproteobacteria > Paraburkholderia)
Derived from the reference map by orthology, which does not show that the pathway is active here.
Class: Metabolism > Lipid metabolism

## beta-Oxidation (module M00087, complete in this genome)
Step 1: Palmitoyl-CoA => trans-Hexadec-2-enoyl-CoA. Palmitoyl-CoA + FAD <=> trans-Hexadec-2-enoyl-CoA + FADH2 (R01279, EC 1.3.8.7, 1.3.99.-). Catalysed by acyl-CoA dehydrogenase: BUPH_02391, BUPH_05136, BUPH_01241; acyl-CoA dehydrogenase: BUPH_01941.
Step 2: trans-Hexadec-2-enoyl-CoA <=> (S)-3-Hydroxyhexadecanoyl-CoA. (S)-3-Hydroxyhexadecanoyl-CoA <=> trans-Hexadec-2-enoyl-CoA + H2O (R04738, EC 4.2.1.17). Catalysed by enoyl-CoA hydratase: BUPH_06219.
Step 3: (S)-3-Hydroxyhexadecanoyl-CoA <=> 3-Oxopalmitoyl-CoA. (S)-3-Hydroxyhexadecanoyl-CoA + NAD+ <=> 3-Oxopalmitoyl-CoA + NADH + H+ (R04737, EC 1.1.1.35). Catalysed by 3-hydroxyacyl-CoA dehydrogenase: BUPH_04267, BUPH_02979, BUPH_02203.
Step 4: 3-Oxopalmitoyl-CoA <=> Tetradecanoyl-CoA + Acetyl-CoA. Tetradecanoyl-CoA + Acetyl-CoA <=> CoA + 3-Oxopalmitoyl-CoA (R03991, EC 2.3.1.16). Catalysed by acetyl-CoA acyltransferase: BUPH_04268.
Step 5: Tetradecanoyl-CoA => trans-Tetradec-2-enoyl-CoA. Tetradecanoyl-CoA + FAD <=> trans-Tetradec-2-enoyl-CoA + FADH2 (R03990, EC 1.3.8.7, 1.3.99.-). Catalysed by acyl-CoA dehydrogenase: BUPH_02391, BUPH_05136, BUPH_01241; acyl-CoA dehydrogenase: BUPH_01941.
Step 6: trans-Tetradec-2-enoyl-CoA <=> (S)-3-Hydroxytetradecanoyl-CoA. (S)-3-Hydroxytetradecanoyl-CoA <=> trans-Tetradec-2-enoyl-CoA + H2O (R04740, EC 4.2.1.17). Catalysed by enoyl-CoA hydratase: BUPH_06219.
Step 7: (S)-3-Hydroxytetradecanoyl-CoA <=> 3-Oxotetradecanoyl-CoA. (S)-3-Hydroxytetradecanoyl-CoA + NAD+ <=> 3-Oxotetradecanoyl-CoA + NADH (R04739, EC 1.1.1.35). Catalysed by 3-hydroxyacyl-CoA dehydrogenase: BUPH_04267, BUPH_02979, BUPH_02203.
Step 8: 3-Oxotetradecanoyl-CoA <=> Lauroyl-CoA + Acetyl-CoA. Lauroyl-CoA + Acetyl-CoA <=> CoA + 3-Oxotetradecanoyl-CoA (R03858, EC 2.3.1.16). Catalysed by acetyl-CoA acyltransferase: BUPH_04268.
Step 9: Lauroyl-CoA => 2-trans-Dodecenoyl-CoA. Lauroyl-CoA + FAD <=> 2-trans-Dodecenoyl-CoA + FADH2 (R03857, EC 1.3.8.7, 1.3.99.-). Catalysed by acyl-CoA dehydrogenase: BUPH_02391, BUPH_05136, BUPH_01241; acyl-CoA dehydrogenase: BUPH_01941.
Step 10: 2-trans-Dodecenoyl-CoA <=> (S)-3-Hydroxydodecanoyl-CoA. (S)-3-Hydroxydodecanoyl-CoA <=> 2-trans-Dodecenoyl-CoA + H2O (R04170, EC 4.2.1.17). Catalysed by enoyl-CoA hydratase: BUPH_06219.
Step 11: (S)-3-Hydroxydodecanoyl-CoA <=> 3-Oxododecanoyl-CoA. (S)-3-Hydroxydodecanoyl-CoA + NAD+ <=> 3-Oxododecanoyl-CoA + NADH + H+ (R04741, EC 1.1.1.35). Catalysed by 3-hydroxyacyl-CoA dehydrogenase: BUPH_04267, BUPH_02979, BUPH_02203.
Step 12: 3-Oxododecanoyl-CoA <=> Decanoyl-CoA + Acetyl-CoA. Decanoyl-CoA + Acetyl-CoA <=> CoA + 3-Oxododecanoyl-CoA (R04742, EC 2.3.1.16). Catalysed by acetyl-CoA acyltransferase: BUPH_04268.
Step 13: Decanoyl-CoA => trans-Dec-2-enoyl-CoA. Decanoyl-CoA + FAD <=> trans-Dec-2-enoyl-CoA + FADH2 (R04754, EC 1.3.8.7, 1.3.99.-). Catalysed by acyl-CoA dehydrogenase: BUPH_02391, BUPH_05136, BUPH_01241; acyl-CoA dehydrogenase: BUPH_01941.
Step 14: trans-Dec-2-enoyl-CoA <=> (S)-Hydroxydecanoyl-CoA. (S)-Hydroxydecanoyl-CoA <=> trans-Dec-2-enoyl-CoA + H2O (R04744, EC 4.2.1.17). Catalysed by enoyl-CoA hydratase: BUPH_06219.
Step 15: (S)-Hydroxydecanoyl-CoA <=> 3-Oxodecanoyl-CoA. (S)-Hydroxydecanoyl-CoA + NAD+ <=> 3-Oxodecanoyl-CoA + NADH + H+ (R04743, EC 1.1.1.35). Catalysed by 3-hydroxyacyl-CoA dehydrogenase: BUPH_04267, BUPH_02979, BUPH_02203.
Step 16: 3-Oxodecanoyl-CoA <=> Octanoyl-CoA + Acetyl-CoA. Octanoyl-CoA + Acetyl-CoA <=> CoA + 3-Oxodecanoyl-CoA (R03778, EC 2.3.1.16). Catalysed by acetyl-CoA acyltransferase: BUPH_04268.
Step 17: Octanoyl-CoA => trans-Oct-2-enoyl-CoA. Octanoyl-CoA + FAD <=> trans-Oct-2-enoyl-CoA + FADH2 (R03777, EC 1.3.8.7, 1.3.99.-). Catalysed by acyl-CoA dehydrogenase: BUPH_02391, BUPH_05136, BUPH_01241; acyl-CoA dehydrogenase: BUPH_01941.
Step 18: trans-Oct-2-enoyl-CoA <=> (S)-3-Hydroxyoctanoyl-CoA. (S)-3-Hydroxyoctanoyl-CoA <=> trans-Oct-2-enoyl-CoA + H2O (R04746, EC 4.2.1.17). Catalysed by enoyl-CoA hydratase: BUPH_06219.
Step 19: (S)-3-Hydroxyoctanoyl-CoA <=> 3-Oxooctanoyl-CoA. (S)-3-Hydroxyoctanoyl-CoA + NAD+ <=> 3-Oxooctanoyl-CoA + NADH + H+ (R04745, EC 1.1.1.35). Catalysed by 3-hydroxyacyl-CoA dehydrogenase: BUPH_04267, BUPH_02979, BUPH_02203.
Step 20: 3-Oxooctanoyl-CoA <=> Hexanoyl-CoA + Acetyl-CoA. Hexanoyl-CoA + Acetyl-CoA <=> CoA + 3-Oxooctanoyl-CoA (R04747, EC 2.3.1.16). Catalysed by acetyl-CoA acyltransferase: BUPH_04268.
Step 21: Hexanoyl-CoA => trans-Hex-2-enoyl-CoA. Hexanoyl-CoA + FAD <=> trans-Hex-2-enoyl-CoA + FADH2 (R04751, EC 1.3.8.1, 1.3.8.7, 1.3.99.-). Catalysed by butyryl-CoA dehydrogenase: BUPH_04087; acyl-CoA dehydrogenase: BUPH_02391, BUPH_05136, BUPH_01241; acyl-CoA dehydrogenase: BUPH_01941.
Step 22: trans-Hex-2-enoyl-CoA <=> (S)-Hydroxyhexanoyl-CoA. (S)-Hydroxyhexanoyl-CoA <=> trans-Hex-2-enoyl-CoA + H2O (R04749, EC 4.2.1.17). Catalysed by enoyl-CoA hydratase: BUPH_06219.
Step 23: (S)-Hydroxyhexanoyl-CoA <=> 3-Oxohexanoyl-CoA. (S)-Hydroxyhexanoyl-CoA + NAD+ <=> 3-Oxohexanoyl-CoA + NADH + H+ (R04748, EC 1.1.1.35). Catalysed by 3-hydroxyacyl-CoA dehydrogenase: BUPH_04267, BUPH_02979, BUPH_02203.
Step 24: 3-Oxohexanoyl-CoA <=> Butanoyl-CoA + Acetyl-CoA. Acetyl-CoA + Butanoyl-CoA <=> CoA + 3-Oxohexanoyl-CoA (R01177, EC 2.3.1.16, 2.3.1.9). Catalysed by acetyl-CoA C-acetyltransferase: BUPH_02202, BUPH_04089, BUPH_02481, BUPH_02258, BUPH_02263, BUPH_01938; acetyl-CoA acyltransferase: BUPH_04268.
Step 25: Butanoyl-CoA => Crotonoyl-CoA. Butanoyl-CoA + FAD <=> FADH2 + Crotonoyl-CoA (R01175, EC 1.3.8.1, 1.3.8.7, 1.3.99.-). Catalysed by butyryl-CoA dehydrogenase: BUPH_04087; acyl-CoA dehydrogenase: BUPH_02391, BUPH_05136, BUPH_01241; acyl-CoA dehydrogenase: BUPH_01941.
Step 26: Crotonoyl-CoA <=> (S)-3-Hydroxybutanoyl-CoA. (S)-3-Hydroxybutanoyl-CoA <=> Crotonoyl-CoA + H2O (R03026, EC 4.2.1.17). Catalysed by enoyl-CoA hydratase: BUPH_06219.
Step 27: (S)-3-Hydroxybutanoyl-CoA <=> Acetoacetyl-CoA. (S)-3-Hydroxybutanoyl-CoA + NAD+ <=> Acetoacetyl-CoA + NADH + H+ (R01975, EC 1.1.1.35). Catalysed by 3-hydroxyacyl-CoA dehydrogenase: BUPH_04267, BUPH_02979, BUPH_02203.
Step 28: Acetoacetyl-CoA <=> Acetyl-CoA. 2 Acetyl-CoA <=> CoA + Acetoacetyl-CoA (R00238, EC 2.3.1.16, 2.3.1.9). Catalysed by acetyl-CoA C-acetyltransferase: BUPH_02202, BUPH_04089, BUPH_02481, BUPH_02258, BUPH_02263, BUPH_01938; acetyl-CoA acyltransferase: BUPH_04268.

## Further reactions
- Hexadecanoic acid <=> Palmitoyl-CoA. ATP + Hexadecanoic acid + CoA <=> AMP + Palmitoyl-CoA + Diphosphate (R01280, EC 6.2.1.3). Catalysed by long-chain-fatty-acid---CoA ligase: BUPH_01937, BUPH_03649, BUPH_03389.
- Glutaryl-CoA => Crotonoyl-CoA. Glutaryl-CoA + FAD <=> FADH2 + Crotonoyl-CoA + CO2 (R02487, EC 1.3.8.6). Catalysed by glutaryl-CoA dehydrogenase: BUPH_04374.
- Primary alcohol <=> Aldehyde. Primary alcohol + NAD+ <=> Aldehyde + NADH + H+ (R00623, EC 1.1.1.1). Catalysed by alcohol dehydrogenase: adhT (BUPH_08363); S-(hydroxymethyl)glutathione dehydrogenase / alcohol dehydrogenase: BUPH_03428; alcohol dehydrogenase, propanol-preferring: BUPH_00640, BUPH_01567.
- Aldehyde <=> Fatty acid. Aldehyde + NAD+ + H2O <=> Fatty acid + NADH + H+ (R00631, EC 1.2.1.3). Catalysed by aldehyde dehydrogenase (NAD+): BUPH_05335, BUPH_04506, BUPH_05890, BUPH_02090, BUPH_05837, BUPH_04480, BUPH_05936, BUPH_04697, BUPH_01212, BUPH_02682, BUPH_01984, BUPH_02469.
- Oxidized rubredoxin => Reduced rubredoxin. 2 Reduced rubredoxin + NAD+ + H+ <=> 2 Oxidized rubredoxin + NADH (R02000, EC 1.18.1.3). Catalysed by 3-phenylpropionate/trans-cinnamate dioxygenase ferredoxin reductase component: BUPH_01289, BUPH_00619.

## Modules complete in this genome
- beta-Oxidation, acyl-CoA synthesis (M00086)
- beta-Oxidation (M00087)
